XMP biosynthesis via de novo pathway in Pontibacillus chungwhensis BH030062

Class: Purine metabolism. Proteins placed by automatic annotation (unreviewed entries).

Sub-pathway: XMP from IMP
Step 1 of 1: IMP dehydrogenase (EC 1.1.1.205). Genes: guaB (N780_15115, A0A0A2UWL1)
  IMP + NAD(+) + H2O = XMP + NADH + H(+) [RHEA:11708]
